Glycolate biosynthesis in Oceanibacterium hippocampi

Class: Organic acid metabolism. Proteins placed by automatic annotation (unreviewed entries).

Sub-pathway: glycolate from 2-phosphoglycolate
Step 1 of 1: phosphoglycolate phosphatase (EC 3.1.3.18). Genes: gph_3 (OCH7691_02468, A0A1Y5T958)
  2-phosphoglycolate + H2O = glycolate + phosphate [RHEA:14369]
